L-methionine biosynthesis via de novo pathway in Aurantimicrobium photophilum

Class: Amino-acid biosynthesis. Proteins placed by automatic annotation (unreviewed entries).

Sub-pathway: L-homoserine from L-aspartate
Step 1 of 3: aspartate kinase (EC 2.7.2.4). Genes: AURMO_00300 (A0A2Z3S1J5)
  L-aspartate + ATP = 4-phospho-L-aspartate + ADP [RHEA:23776]
Step 2 of 3: aspartate-semialdehyde dehydrogenase (EC 1.2.1.11). Genes: asd (AURMO_00301, A0A2Z3RVQ7)
  L-aspartate 4-semialdehyde + phosphate + NADP(+) = 4-phospho-L-aspartate + NADPH + H(+) [RHEA:24284]
Step 3 of 3: homoserine dehydrogenase (EC 1.1.1.3). Genes: AURMO_00454 (A0A2Z3RX11)
  L-homoserine + NAD(+) = L-aspartate 4-semialdehyde + NADH + H(+) [RHEA:15757]
  L-homoserine + NADP(+) = L-aspartate 4-semialdehyde + NADPH + H(+) [RHEA:15761]

Sub-pathway: L-methionine from L-homocysteine (MetH route)
Step 1 of 1: methionine synthase (EC 2.1.1.13). Genes: AURMO_00100 (A0A2Z3RZN1)
  (6S)-5-methyl-5,6,7,8-tetrahydrofolate + L-homocysteine = (6S)-5,6,7,8-tetrahydrofolate + L-methionine [RHEA:11172]

Sub-pathway: O-acetyl-L-homoserine from L-homoserine
Step 1 of 1: homoserine O-acetyltransferase (EC 2.3.1.31). Genes: metXA (AURMO_00406, A0A2Z3S0M2)
  L-homoserine + acetyl-CoA = O-acetyl-L-homoserine + CoA [RHEA:13701]
